Pathway: RNA degradation - Pseudorhizobium flavum
KEGG pathway rfv03018
Organism: Pseudorhizobium flavum (Prokaryotes > Bacteria > Alphaproteobacteria > Pseudorhizobium)
Genes are placed on KEGG's reference pathway by orthology. The organism may not use every step.
Only part of this genome's gene assignments is listed here.
Class: Genetic Information Processing > Folding, sorting and degradation

## Genes
RFYW14_01332: RNA degradosome polyphosphate kinase [K00937; EC 2.7.4.1]
RFYW14_03991: polyribonucleotide nucleotidyltransferase [K00962; EC 2.7.7.8]
RFYW14_02392: CCA tRNA nucleotidyltransferase [K00970; EC 2.7.7.19]
RFYW14_01673: phosphopyruvate hydratase [K01689; EC 4.2.1.11]
rho (RFYW14_03710): transcription termination factor Rho [K03628]
RFYW14_02931: DNA helicase RecQ [K03654; EC 5.6.2.4]
groL (RFYW14_00711): chaperonin GroEL [K04077; EC 5.6.1.7]
RFYW14_02283: chaperonin GroEL [K04077; EC 5.6.1.7]
RFYW14_01131: ATP-dependent helicase [K05592; EC 5.6.2.7]
RFYW14_01498: ribonuclease [K08300; EC 3.1.26.12]
RFYW14_02522: ATP-dependent helicase [K11927; EC 5.6.2.7]
RFYW14_01466: ribonuclease R [K12573; EC 3.1.13.1]
RFYW14_00356: polyphosphate kinase 2 [K22468; EC 2.7.4.34]
